One subsystem of EMBL GEMs Streptacidiphilus rugosus AM 16, a genome-scale metabolic model of Streptacidiphilus rugosus AM 16: 12 reactions and 3 genes.
The model file names no subsystems; reactions are grouped by the subsystem or pathway that their identifiers have in BiGG, VMH, KEGG or MetaCyc, so a group may be only a fragment of its pathway.

- 3 H+ + (S)-Methylmalonyl-CoA + 2 NADPH + Arachidic acid => CO2 + CoA + H2O + 2 NADP+ + Methyl behenic acid in the cytosol. FASm220, encoded by WP_037605255.1.
- 3 H+ + (S)-Methylmalonyl-CoA + 2 NADPH + Methyl behenic acid => CO2 + CoA + H2O + 2 NADP+ + Dimethyl lignoceric acid in the cytosol. FASm240, encoded by WP_037605255.1.
- 3 H+ + (S)-Methylmalonyl-CoA + 2 NADPH + Dimethyl lignoceric acid => CO2 + CoA + H2O + 2 NADP+ + Tri-methyl hexacosanoate in the cytosol. FASm260, encoded by WP_037605255.1.
- 3 H+ + (S)-Methylmalonyl-CoA + 2 NADPH + Tri-methyl hexacosanoate => CO2 + CoA + H2O + 2 NADP+ + Tetra-methyl octacosanoate in the cytosol. FASm280, encoded by WP_037605255.1.
- 2 H+ + 2 Tetra-methyl octacosanoate + Phthiocerol A => 2 H2O + Phthiocerol dimycocerosate A (Mtb) in the cytosol. PDIMAS, no gene assigned.
- Acyl carrier protein + Arachidyl coenzyme A <=> CoA + Eicosanoyl-ACP (n-C20:0) in the cytosol. ARACHTA, no gene assigned.
- 14 H+ + 2 Malonyl-CoA + 2 (S)-Methylmalonyl-CoA + 10 NADPH + Eicosanoyl-ACP (n-C20:0) => 2 CO2 + 4 CoA + 5 H2O + 10 NADP+ + Phthiocerol precursor bound ACP in the cytosol. PREPTHS, no gene assigned.
- H2O + Phthiocerol precursor bound ACP => Acyl carrier protein + H+ + Phthiocerol precursor in the cytosol. PREPHACPH, encoded by WP_037606574.1.
- Acyl carrier protein + Phthiocerol precursor bound coenzyme A <=> CoA + Phthiocerol precursor bound ACP in the cytosol. PREPTTA, no gene assigned.
- ATP + CoA + Phthiocerol precursor => AMP + Diphosphate + Phthiocerol precursor bound coenzyme A in the cytosol. FACOALPREPH, encoded by WP_037607967.1.
- H+ + Phthiocerol precursor => CO2 + Phthiodolone in the cytosol. PHTHDLS, no gene assigned.
- S-Adenosyl-L-methionine + NADPH + Phthiodolone => S-Adenosyl-L-homocysteine + NADP+ + Phthiocerol A in the cytosol. PHTHS, no gene assigned.

Subsystem: Membrane Metabolism